menaquinol-10 biosynthesis in Corynebacterium pseudopelargi
Subsystem of Corynebacterium-Pseudopelargi (paromita98/RECONSTRUCTION-OF-GENOME-SCALE-METABOLIC-MODEL), a genome-scale metabolic model of Corynebacterium pseudopelargi. It holds 5 reactions and 1 gene.

reaction | equation | compartment | EC | gene rule | PMID
rxn04674_c0: rxn04674 | S-Adenosyl-L-methionine + Demethylphylloquinone -> H+ + S-Adenosyl-homocysteine + Vitamin K1 | cytosol | 2.1.1.163 | NZ_CP033898_1_2089917_2089234 | -
rxn08333_c0: 1,4-dihydroxy-2-naphthoate octaprenyltransferase | 1-4-Dihydroxy-2-naphthoate + Farnesylfarnesylgeraniol -> PPi + CO2 + 2-Demethylmenaquinol 8 | cytosol | 2.5.1.74 | - | -
rxn08130_c0: S-adenosylmethione:2-demthylmenaquinole methyltransferase (menaquinone 8) | S-Adenosyl-L-methionine + 2-Demethylmenaquinol 8 -> H+ + S-Adenosyl-homocysteine + Menaquinol 8 | cytosol | 2.1.1.163 | NZ_CP033898_1_2089917_2089234 | -
rxn13449_c0: 1-4-dihydroxy-2-naphthoate-hexaprenyltransferase | 1-4-Dihydroxy-2-naphthoate + all-trans-Hexaprenyl diphosphate -> PPi + CO2 + 2-[(2E,6E,10E,14E,18E)-3,7,11,15,19,23-hexamethyltetracosa-2,6,10,14,18,22-hexaen-1-yl]naphthalene-1,4-diol | cytosol | 2.5.1.74 | - | -
rxn25456_c0: RXN-9220 | S-Adenosyl-L-methionine + 2-[(2E,6E,10E,14E,18E)-3,7,11,15,19,23-hexamethyltetracosa-2,6,10,14,18,22-hexaen-1-yl]naphthalene-1,4-diol -> H+ + S-Adenosyl-homocysteine + Menaquinol6 | cytosol | 2.1.1.163 | NZ_CP033898_1_2089917_2089234 | -